Gut microbiome atlas model msp_2209: Citrate cycle (TCA cycle)
Organism: unclassified Succinatimonas (metagenomic species pangenome msp_2209)
4 reactions.
The model file names no subsystems; reactions are grouped by the subsystem or pathway that their identifiers have in BiGG, VMH, KEGG or MetaCyc, so a group may be only a fragment of its pathway.

- NAD + L-Malate ⇌ NADH + Oxaloacetate + H+ in the cytosol. (S)-malate:NAD+ oxidoreductase (EC 1.1.1.37), no gene assigned.
- ATP + CoA + Succinate ⇌ ADP + Phosphate + Succinyl-CoA in the cytosol. Succinate:CoA ligase (ADP-forming) (EC 6.2.1.4, 6.2.1.5), no gene assigned.
- L-Malate ⇌ H2O + Fumarate in the cytosol. (S)-Malate hydro-lyase (EC 4.2.1.2), no gene assigned.
- Succinate + Q ⇌ Fumarate + QH2 in the cytosol. Succinate:ubiquinone oxidoreductase (EC 1.3.5.1), no gene assigned.